Gluconeogenesis in Carboxydocella thermautotrophica

Class: Carbohydrate biosynthesis. Proteins placed by automatic annotation (unreviewed entries).

Member: glucose-6-phosphate isomerase (EC 5.3.1.9). Genes: pgi (CFE_1184, A0A2R4N038)
  alpha-D-glucose 6-phosphate = beta-D-fructose 6-phosphate [RHEA:11816]
Member: triose-phosphate isomerase (EC 5.3.1.1). Genes: tpiA (CFE_0548, A0A2R4MY58)
  D-glyceraldehyde 3-phosphate = dihydroxyacetone phosphate [RHEA:18585]
Member: L-serine ammonia-lyase (EC 4.3.1.17). Genes: CFE_1078 (A0A2R4MZK5)
  L-serine = pyruvate + NH4(+) [RHEA:19169]
